Organism: Herbiconiux ginsengi. Proteins placed by automatic annotation (unreviewed entries).

Sub-pathway: CoA from (R)-pantothenate
Step 1 of 5: pantothenate kinase (EC 2.7.1.33). Genes: coaA (SAMN05216554_0346, A0A1H3JXG5)
  (R)-pantothenate + ATP = (R)-4'-phosphopantothenate + ADP + H(+) [RHEA:16373]
Step 3 of 5: phosphopantothenoylcysteine decarboxylase (EC 4.1.1.36); phosphopantothenate--cysteine ligase (CTP) (EC 6.3.2.5). Genes: coaBC (SAMN05216554_2079, A0A1H3PSA8)
  N-[(R)-4-phosphopantothenoyl]-L-cysteine + H(+) = (R)-4'-phosphopantetheine + CO2 [RHEA:16793]
  (R)-4'-phosphopantothenate + L-cysteine + CTP = N-[(R)-4-phosphopantothenoyl]-L-cysteine + CMP + diphosphate + H(+) [RHEA:19397]
Step 4 of 5: pantetheine-phosphate adenylyltransferase (EC 2.7.7.3). Genes: coaD (SAMN05216554_3365, A0A1H3S712)
  (R)-4'-phosphopantetheine + ATP + H(+) = 3'-dephospho-CoA + diphosphate [RHEA:19801]
Step 5 of 5: dephospho-CoA kinase (EC 2.7.1.24). Genes: coaE (SAMN05216554_2114, A0A1H3PVB2)
  3'-dephospho-CoA + ATP = ADP + CoA + H(+) [RHEA:18245]

Pathway: coenzyme A biosynthesis (cofactor biosynthesis) in Herbiconiux ginsengi.
